D-gluconate degradation in Mastacembelus armatus

Class: Carbohydrate acid metabolism. Proteins placed by automatic annotation (unreviewed entries).

Member: gluconokinase (EC 2.7.1.12). Genes: IDNK (A0A7N8XR63)
  D-gluconate + ATP = 6-phospho-D-gluconate + ADP + H(+) [RHEA:19433]
